Organism: Pseudomonas fulva 12-X. Proteins placed by automatic annotation (unreviewed entries).

Sub-pathway: betaine from betaine aldehyde
Step 1 of 1: betaine-aldehyde dehydrogenase (EC 1.2.1.8); choline dehydrogenase (EC 1.1.99.1). Genes: betA (Psefu_4140, F6AK03)
  betaine aldehyde + NAD(+) + H2O = glycine betaine + NADH + 2 H(+) [RHEA:15305]
  choline + A = betaine aldehyde + AH2 [RHEA:17433]
Step 1 of 1: betaine-aldehyde dehydrogenase (EC 1.2.1.8). Genes: betB (Psefu_4139, F6AK02)
  betaine aldehyde + NAD(+) + H2O = glycine betaine + NADH + 2 H(+) [RHEA:15305]
  betaine aldehyde + NADP(+) + H2O = glycine betaine + NADPH + 2 H(+) [RHEA:30067]

Not placed at a step:
Other members. Genes: betI (Psefu_4138, F6AK01)

Pathway: betaine biosynthesis via choline pathway (amine and polyamine biosynthesis) in Pseudomonas fulva 12-X.
